Organism: Elaeis guineensis
Source: MapMan bin assignment (PLAZA 5.0)

Component RPC82 (1):
p5.00_sc00116_p0058

Component RPC34 (2):
p5.00_sc00091_p0054, p5.00_sc00091_p0055

MapMan bin: RNA biosynthesis > RNA polymerase III-dependent transcription > TFIIIe transcription factor complex
Identifier: 15.4.5
Parent bin: RNA biosynthesis > RNA polymerase III-dependent transcription
Child terms with annotated genes: RNA biosynthesis > RNA polymerase III-dependent transcription > TFIIIe transcription factor complex > component RPC82 (1); RNA biosynthesis > RNA polymerase III-dependent transcription > TFIIIe transcription factor complex > component RPC34 (2)
